Gluconeogenesis in Singulisphaera acidiphila DSM 18658

Genome GCF_000242455.2 (Planctomycetota); 4 of 6 orthologous groups present.

- PpsA, Phosphoenolpyruvate synthase/pyruvate phosphate dikinase (COG0574; EC 2.7.9.1;EC 2.7.9.2): SINAC_RS31635 (WP_015249622.1, 891 aa)
  pyruvate + phosphate + ATP = phosphoenolpyruvate + AMP + diphosphate + H(+); pyruvate + ATP + H2O = phosphoenolpyruvate + AMP + phosphate + 2 H(+)
- PckA, Phosphoenolpyruvate carboxykinase, ATP-dependent (COG1866; EC 4.1.1.49): SINAC_RS32335 (WP_015249756.1, 537 aa)
  oxaloacetate + ATP = phosphoenolpyruvate + ADP + CO2
- FbpC, Fructose-1,6-bisphosphatase (COG3855; EC 3.1.3.11): SINAC_RS12340 (WP_015245973.1, 663 aa)
  beta-D-fructose 1,6-bisphosphate + H2O = beta-D-fructose 6-phosphate + phosphate
- SuhB, Archaeal fructose-1,6-bisphosphatase (COG0483; EC 3.1.3.11): SINAC_RS03095 (WP_015244238.1, 266 aa), SINAC_RS14360 (WP_015246362.1, 270 aa), SINAC_RS28485 (WP_015249030.1, 265 aa)
  beta-D-fructose 1,6-bisphosphate + H2O = beta-D-fructose 6-phosphate + phosphate
Not found in this genome: PckG (COG1274), Fbp (COG0158)
